beta-Alanine metabolism in Pseudogracilibacillus sp.
Subsystem of Pseudogracilibacillus_sp__MAG_01__testmultiplegenomes_RAST_fbamodel_SEED_model (TheMEMOLab/SalmonMicrobialGenomeAtlas_SMGA), a genome-scale metabolic model of Pseudogracilibacillus sp.. It holds 3 reactions and 5 genes.
The model file names no subsystems; reactions are grouped by the subsystem or pathway that their identifiers have in BiGG, VMH, KEGG or MetaCyc, so a group may be only a fragment of its pathway.

1. L aspartate 1 carboxy lyase beta alanine forming (rxn00346_c0), EC 4.1.1.11, 4.1.1.15
   L-Aspartate + H+ → CO2 + beta-Alanine  (cytosol_0)
   Genes: Pseudogracilibacillus_sp._MAG_01__testmultiplegenomes.RAST.CDS.1329

2. 3 aminopropanal NAD plus oxidoreductase (rxn00653_c0), EC 1.2.1.-, 1.2.1.19, 1.2.1.3
   NADH + 2 H+ + beta-Alanine ⇌ H2O + NAD + 3-Aminopropanal  (cytosol_0)
   Genes: Pseudogracilibacillus_sp._MAG_01__testmultiplegenomes.RAST.CDS.1515 or Pseudogracilibacillus_sp._MAG_01__testmultiplegenomes.RAST.CDS.1016 or Pseudogracilibacillus_sp._MAG_01__testmultiplegenomes.RAST.CDS.325

3. Pantoate beta alanine ligase AMP forming (rxn01791_c0), EC 6.3.2.1
   ATP + beta-Alanine + Pantoate → PPi + AMP + 2 H+ + PAN  (cytosol_0)
   Genes: Pseudogracilibacillus_sp._MAG_01__testmultiplegenomes.RAST.CDS.1328